MapMan bin: Cell division > cell cycle organisation > sister chromatid separation > cohesin regulator complex > mitotic-specific Kleisin-type component SCC1
Species: Arabidopsis thaliana
Database: MapMan bin assignment (MapMan store resource 532)
Identifier: 13.2.5.1.3
Parent bin: Cell division > cell cycle organisation > sister chromatid separation > cohesin regulator complex

Genes assigned to this bin (3):
- SYN2 (Rad21/Rec8-like family protein)
- SYN3 (Rad21/Rec8-like family protein)
- SYN4 (sister chromatid cohesion 1 protein 4)
